UDP-alpha-D-glucuronate biosynthesis in Salinibacillus xinjiangensis

Class: Nucleotide-sugar biosynthesis. Proteins placed by automatic annotation (unreviewed entries).

Sub-pathway: UDP-alpha-D-glucuronate from UDP-alpha-D-glucose
Step 1 of 1: UDP-glucose 6-dehydrogenase (EC 1.1.1.22). Genes: GH754_01485 (A0A6G1X276)
  UDP-alpha-D-glucose + 2 NAD(+) + H2O = UDP-alpha-D-glucuronate + 2 NADH + 3 H(+) [RHEA:23596]
